MapMan bin: Protein homeostasis > ubiquitin-proteasome system > ubiquitin-fold protein conjugation > RUB/NEDD8 conjugation (neddylation)
Species: Punica granatum
Database: MapMan bin assignment (PLAZA 5.0)
Identifier: 19.2.2.3
Parent bin: Protein homeostasis > ubiquitin-proteasome system > ubiquitin-fold protein conjugation
Child terms with annotated genes: Protein homeostasis > ubiquitin-proteasome system > ubiquitin-fold protein conjugation > RUB/NEDD8 conjugation (neddylation) > ubiquitin-fold protein (RUB) (1); Protein homeostasis > ubiquitin-proteasome system > ubiquitin-fold protein conjugation > RUB/NEDD8 conjugation (neddylation) > RUB activating E1 heterodimer (2); Protein homeostasis > ubiquitin-proteasome system > ubiquitin-fold protein conjugation > RUB/NEDD8 conjugation (neddylation) > RUB conjugation E2 protein (RCE1) (1); Protein homeostasis > ubiquitin-proteasome system > ubiquitin-fold protein conjugation > RUB/NEDD8 conjugation (neddylation) > RUB ligase E3 activities (2)

Protein homeostasis > ubiquitin-proteasome system > ubiquitin-fold protein conjugation > RUB/NEDD8 conjugation (neddylation) > ubiquitin-fold protein (RUB) (1):
- PGR031G2854

Protein homeostasis > ubiquitin-proteasome system > ubiquitin-fold protein conjugation > RUB/NEDD8 conjugation (neddylation) > RUB activating E1 heterodimer (2):
PGR042G0375, PGR142G0613

Protein homeostasis > ubiquitin-proteasome system > ubiquitin-fold protein conjugation > RUB/NEDD8 conjugation (neddylation) > RUB conjugation E2 protein (RCE1) (1):
PGR042G3529

Protein homeostasis > ubiquitin-proteasome system > ubiquitin-fold protein conjugation > RUB/NEDD8 conjugation (neddylation) > RUB ligase E3 activities (2):
PGR004G2637, PGR142G3611
